Nucleotide interconversion in Parabacteroides sp D13
Subsystem of AGORA2 Parabacteroides sp D13, a genome-scale metabolic model of Parabacteroides sp D13, version 2.01. It holds 67 reactions and 36 genes.
Reactions are grouped by the subsystem they have in other AGORA2 strains.

- 2,3-cyclic UMP(1-) + H2O => 3-UMP(2-) + H+ in the cytoplasm. 2,3-Cyclic UMP 3-nucleotidohydrolase (EC 3.1.4.16), encoded by 563193.3.peg.2183 or 563193.3.peg.3409.
- 2,3-Cyclic CMP + H2O => 3-cmp + H+ in the cytoplasm. 2,3-Cyclic CMP 3-nucleotidohydrolase (EC 3.1.4.16), encoded by 563193.3.peg.2183 or 563193.3.peg.3409.
- 2,3-Cyclic AMP + H2O => 3-AMP(2-) + H+ in the cytoplasm. 2,3-Cyclic AMP 3-nucleotidohydrolase (EC 3.1.4.16), encoded by 563193.3.peg.2183 or 563193.3.peg.3409.
- 2,3-Cyclic GMP + H2O => 3-GMP + H+ in the cytoplasm. 2,3-Cyclic GMP 3-nucleotidohydrolase (EC 3.1.4.16), encoded by 563193.3.peg.2183 or 563193.3.peg.3409.
- AMP + ATP <=> 2 ADP in the cytoplasm. Adenylate Kinase (EC 2.7.4.3), encoded by 563193.3.3277_17.peg.
- AMP + GTP <=> ADP + GDP in the cytoplasm. Adentylate Kinase (GTP) (EC 2.7.4.10, 2.7.4.4), encoded by 563193.3.3277_17.peg.
- ATP => 3,5-cyclic AMP(1-) + Diphosphate in the cytoplasm. Adenylate Cyclase (EC 4.6.1.1), encoded by 563193.3.peg.1640 and 563193.3.peg.1641.
- Adenylylselenate + ATP => 3-Phosphoadenylylselenate + ADP + H+ in the cytoplasm. Adenylyl-Selenate Kinase (EC 2.7.1.25), encoded by 563193.3.peg.1507.
- L-aspartate + GTP + IMP => N6-(1,2-Dicarboxyethyl)-AMP + GDP + 2 H+ + phosphate in the cytoplasm. Adenylosuccinate Synthase (EC 6.3.4.4), encoded by 563193.3.638.peg.
- AMP + H2O => Adenine + alpha-D-Ribose 5-phosphate in the cytoplasm. AMP nucleosidase (EC 3.2.2.4), encoded by 563193.3.peg.1852.
- Adenine + H2O + H+ => Hypoxanthine + Ammonium in the cytoplasm. adenine deaminase (EC 3.5.4.2), encoded by 563193.3.peg.762.
- Adenosine + phosphate <=> Adenine + alpha-D-Ribose 1-phosphate in the cytoplasm. Purine-Nucleoside Phosphorylase (Adenosine) (EC 2.4.2.1), encoded by 563193.3.peg.1818 or 563193.3.peg.3045.
- phosphate + xanthosine <=> alpha-D-Ribose 1-phosphate + Xanthine in the cytoplasm. Purine-Nucleoside Phosphorylase (Xanthosine) (EC 2.4.2.-, 2.4.2.1), encoded by 563193.3.peg.1818 or 563193.3.peg.3045.
- H2O + adenosine 3,5-bismonophosphate(4-) => AMP + phosphate in the cytoplasm. 3, 5-Bisphosphate Nucleotidase (EC 3.1.3.7, 3.1.3.97), encoded by 563193.3.peg.1505.
- ATP + Cytidine => ADP + CMP + H+ in the cytoplasm. ATPcytidine 5-Phosphotransferase (EC 2.7.1.213, 2.7.1.48), encoded by 563193.3.peg.1055 or 563193.3.peg.1527.
- Cytidine + GTP => CMP + GDP + H+ in the cytoplasm. cytidine kinase (GTP) (EC 2.7.1.213, 2.7.1.48), encoded by 563193.3.peg.1055 or 563193.3.peg.1527.
- ATP + CMP <=> ADP + CDP in the cytoplasm. Cytidylate Kinase (CMP) (EC 2.7.4.14, 2.7.4.25), encoded by 563193.3.peg.1278 or 563193.3.peg.596.
- AMP + CTP <=> ADP + CDP in the cytoplasm. adenylate kinase (CTP), encoded by 563193.3.3277_17.peg.
- ATP + CDP <=> ADP + CTP in the cytoplasm. Nucleoside-Diphosphate Kinase (ATP:CDP) (EC 2.7.4.6), encoded by 563193.3.peg.2672.
- CTP + Reduced thioredoxin => dCTP + H2O + Oxidized thioredoxin in the cytoplasm. ribonucleoside-triphosphate reductase (CTP) (EC 1.17.4.2), encoded by 563193.3.peg.240.
- AMP + dCTP <=> ADP + dCDP in the cytoplasm. adenylate kinase (dCTP), encoded by 563193.3.3277_17.peg.
- ATP + dCMP <=> ADP + dCDP in the cytoplasm. Cytidylate Kinase (dCMP) (EC 2.7.4.13, 2.7.4.14, 2.7.4.25), encoded by 563193.3.peg.1278 or 563193.3.peg.596.
- ATP + dCDP <=> ADP + dCTP in the cytoplasm. Nucleoside-Diphosphate Kinase (ATP:dCDP) (EC 2.7.4.6), encoded by 563193.3.peg.2672.
- ATP + dGMP <=> ADP + dGDP in the cytoplasm. Deoxyguanylate Kinase (dGMP:ATP) (EC 2.7.4.12, 2.7.4.13, 2.7.4.8), encoded by 563193.3.peg.4353.
- AMP + dGTP <=> ADP + dGDP in the cytoplasm. adenylate kinase (dGTP), encoded by 563193.3.3277_17.peg.
- ATP + dGDP <=> ADP + dGTP in the cytoplasm. Nucleoside-Diphosphate Kinase (ATP:dGDP) (EC 2.7.4.6), encoded by 563193.3.peg.2672.
- dGTP + H2O => Deoxyguanosine + triphosphate(5-) in the cytoplasm. Nucleoside triphosphate tripolyhydrolase (EC 3.1.5.1), encoded by 563193.3.peg.195.
- AMP + triphosphate(5-) <=> ADP + Diphosphate in the cytoplasm. adenylate kinase (Inorganic triphosphate) (EC 2.7.4.3), encoded by 563193.3.peg.3277.
- ATP + Deoxyuridine => ADP + dUMP + H+ in the cytoplasm. Deoxyuridine Kinase (ATP:Deoxyuridine) (EC 2.7.1.145, 2.7.1.21), encoded by 563193.3.peg.1462.
- dUMP + 5,10-Methylenetetrahydrofolate => 7,8-Dihydrofolate + dTMP in the cytoplasm. Thymidylate Synthase (EC 2.1.1.45), encoded by 563193.3.606_20.peg.
- ATP + dTMP => ADP + dTDP in the cytoplasm. DTMP Kinase (EC 2.7.4.12, 2.7.4.13, 2.7.4.9), no gene assigned.
- AMP + dTTP <=> ADP + dTDP in the cytoplasm. adenylate kinase (dTTP), encoded by 563193.3.3277_17.peg.
- ATP + dTDP <=> ADP + dTTP in the cytoplasm. Nucleoside-Diphosphate Kinase (ATP:dTDP) (EC 2.7.4.6), encoded by 563193.3.peg.2672.
- ATP + dUMP <=> ADP + dUDP in the cytoplasm. ATP:dUMP Phosphotransferase (EC 3.2.1.18), encoded by 563193.3.peg.188.
- AMP + dUTP <=> ADP + dUDP in the cytoplasm. adenylate kinase (dUTP), encoded by 563193.3.3277_17.peg.
- ATP + dUDP <=> ADP + dUTP in the cytoplasm. Nucleoside-Diphosphate Kinase (ATP:dUDP) (EC 2.7.4.6), encoded by 563193.3.peg.2672.
- Deoxyuridine + phosphate <=> 2-Deoxy-D-ribose 1-phosphate + uracil in the cytoplasm. Deoxyuridine Phosphorylase (EC 2.4.2.1, 2.4.2.2, 2.4.2.3, 2.4.2.4), encoded by 563193.3.peg.1818 or 563193.3.peg.3045.
- H2O + IMP + NAD+ => H+ + NADH + Xanthosine 5-phosphate in the cytoplasm. IMP Dehydrogenase (EC 1.1.1.205), encoded by 563193.3.2143_19.peg or 563193.3.3376_19.peg or 563193.3.3377_19.peg.
- ATP + L-glutamine + H2O + Xanthosine 5-phosphate => AMP + L-glutamate + GMP + 2 H+ + Diphosphate in the cytoplasm. GMP Synthase (EC 6.3.5.2), encoded by 563193.3.2805_17.peg or 563193.3.4073_17.peg.
- ATP + GMP <=> ADP + GDP in the cytoplasm. Guanylate Kinase (GMP:ATP) (EC 2.7.4.8), encoded by 563193.3.peg.4353.
- dATP + GMP <=> dADP + GDP in the cytoplasm. guanylate kinase (GMPdATP) (EC 2.7.4.8), encoded by 563193.3.peg.4353.
- AMP + dATP <=> ADP + dADP in the cytoplasm. adenylate kinase (dATP), encoded by 563193.3.3277_17.peg.
- ATP + dADP <=> ADP + dATP in the cytoplasm. Nucleoside-Diphosphate Kinase (ATP:dADP) (EC 2.7.4.6), encoded by 563193.3.peg.2672.
- ATP + dAMP(2-) <=> ADP + dADP in the cytoplasm. ATP:AMP Phosphotransferase Ec:2.7.4.11, encoded by 563193.3.peg.3277.
- GMP + H2O => Guanosine + phosphate in the cytoplasm. 5-Nucleotidase (GMP) (EC 3.1.3.5), encoded by 563193.3.peg.2183 or 563193.3.peg.3409.
- Guanosine + H2O => Guanine + D-ribose in the cytoplasm. Guanosine ribohydrolase (EC 3.2.2.1), encoded by 563193.3.peg.1234.
- H2O + Xanthosine 5-phosphate => phosphate + xanthosine in the cytoplasm. 5-Nucleotidase (XMP) (EC 3.1.3.5), encoded by 563193.3.peg.2183 or 563193.3.peg.3409.
- H2O + xanthosine => D-ribose + Xanthine in the cytoplasm. Xanthosine hydrolase (EC 3.2.2.8), encoded by 563193.3.peg.1234.
- H2O + Inosine => Hypoxanthine + D-ribose in the cytoplasm. Inosine hydrolase (EC 3.2.2.8), encoded by 563193.3.peg.1234.
- ATP + GDP <=> ADP + GTP in the cytoplasm. Nucleoside-Diphosphate Kinase (ATP:GDP) (EC 2.7.4.6), encoded by 563193.3.peg.2672.
- ATP + UDP <=> ADP + UTP in the cytoplasm. Nucleoside-Diphosphate Kinase (ATP:UDP) (EC 2.7.4.6), encoded by 563193.3.2672_16.peg.
- ATP + Ammonium + UTP => ADP + CTP + 2 H+ + phosphate in the cytoplasm. CTP Synthase (NH3) (EC 6.3.4.2), encoded by 563193.3.peg.2619.
- Cytidine + UTP => CMP + H+ + UDP in the cytoplasm. UTPcytidine 5-phosphotransferase (EC 2.7.1.48), encoded by 563193.3.peg.1055 or 563193.3.peg.1527.
- Reduced thioredoxin + UTP => dUTP + H2O + Oxidized thioredoxin in the cytoplasm. ribonucleoside-triphosphate reductase (UTP) (EC 1.17.4.2), encoded by 563193.3.peg.240.
- AMP + UTP <=> ADP + UDP in the cytoplasm. Uridine triphosphate:AMP phosphotransferase (EC 2.7.4.10), encoded by 563193.3.3277_17.peg.
- dAMP(2-) + H2O => 2-deoxyadenosine + phosphate in the cytoplasm. 5-Nucleotidase (dAMP) (EC 3.1.3.5, 3.1.3.89), encoded by 563193.3.peg.2183 or 563193.3.peg.3409.
- AMP + H2O => Adenosine + phosphate in the cytoplasm. 5-Nucleotidase (AMP) (EC 3.1.3.5), encoded by 563193.3.peg.2183 or 563193.3.peg.3409.
- dGMP + H2O => Deoxyguanosine + phosphate in the cytoplasm. 5-Nucleotidase (dGMP) (EC 3.1.3.5, 3.1.3.89), encoded by 563193.3.peg.2183 or 563193.3.peg.3409.
- H2O + Guanosine 3,5-bis(diphosphate) => GDP + Diphosphate in the cytoplasm. guanosine-3,5-bis(diphosphate) 3-diphosphatase (EC 3.1.7.2), encoded by 563193.3.peg.3507.
- ATP + Reduced thioredoxin => dATP + H2O + Oxidized thioredoxin in the cytoplasm. ribonucleoside-triphosphate reductase (ATP) (EC 1.17.4.2), encoded by 563193.3.peg.240.
- GTP + Reduced thioredoxin => dGTP + H2O + Oxidized thioredoxin in the cytoplasm. ribonucleoside-triphosphate reductase (GTP) (EC 1.17.4.2), encoded by 563193.3.peg.240.
- ATP + H+ + sulfate => 5-adenylyl sulfate(2-) + Diphosphate in the cytoplasm. Sulfate Adenylyltransferase (EC 2.7.7.4), encoded by 563193.3.1508_10.peg or 563193.3.1509_9.peg.
- 5-adenylyl sulfate(2-) + ATP => ADP + H+ + Phosphoadenosine phosphosulfate in the cytoplasm. Adenylyl-Sulfate Kinase (EC 2.7.1.25), encoded by 563193.3.1507.peg.
- ATP + Thymidine => ADP + dTMP + H+ in the cytoplasm. Thymidine Kinase (ATP:Thymidine) (EC 2.7.1.145, 2.7.1.21), encoded by 563193.3.peg.1462.
- ATP + UMP <=> ADP + UDP in the cytoplasm. UMP Kinase (EC 2.7.4.14, 2.7.4.22, 2.7.4.4), encoded by 563193.3.peg.188.
- Cytidine + ITP(3-) => CMP + H+ + IDP(3-) in the cytoplasm. ITPcytidine 5-phosphotransferase (EC 2.7.4.14), encoded by 563193.3.peg.1278 or 563193.3.peg.596.
- ATP + IDP(3-) <=> ADP + ITP(3-) in the cytoplasm. Nucleoside-Diphosphate Kinase (ATP:IDP) (EC 2.7.4.6), encoded by 563193.3.peg.2672.

Genes: 563193.3.peg.2183, 563193.3.peg.3409, 563193.3.peg.762, 563193.3.3277_17.peg, 563193.3.peg.3277, 563193.3.peg.1640, 563193.3.peg.1641, 563193.3.peg.1507, 563193.3.1507.peg, 563193.3.638.peg, 563193.3.peg.1852, 563193.3.peg.1505, 563193.3.peg.2619, 563193.3.peg.1055, 563193.3.peg.1527, 563193.3.peg.1278, 563193.3.peg.596, 563193.3.peg.4353, 563193.3.peg.1462, 563193.3.peg.1818, 563193.3.peg.3045, 563193.3.2805_17.peg, 563193.3.4073_17.peg, 563193.3.peg.1234, 563193.3.2143_19.peg, 563193.3.3376_19.peg, 563193.3.3377_19.peg, 563193.3.peg.2672, 563193.3.2672_16.peg, 563193.3.peg.195, 563193.3.peg.3507, 563193.3.peg.240, 563193.3.1508_10.peg, 563193.3.1509_9.peg, 563193.3.606_20.peg, 563193.3.peg.188